Organism: Rhizobium grahamii. Proteins placed by automatic annotation (unreviewed entries).

Sub-pathway: XMP from IMP
Step 1 of 1: IMP dehydrogenase (EC 1.1.1.205). Genes: guaB (FZ934_01010, A0A5Q0C6A1)
  IMP + NAD(+) + H2O = XMP + NADH + H(+) [RHEA:11708]

Pathway: XMP biosynthesis via de novo pathway (purine metabolism) in Rhizobium grahamii.
